L-tryptophan biosynthesis in Martelella lutilitoris

Class: Amino-acid biosynthesis. Proteins placed by automatic annotation (unreviewed entries).

Sub-pathway: L-tryptophan from chorismate
Step 1 of 5: anthranilate synthase (EC 4.1.3.27). Genes: FF124_04770 (A0A5C4JVI5)
  chorismate + L-glutamine = anthranilate + pyruvate + L-glutamate + H(+) [RHEA:21732]
Step 2 of 5: anthranilate phosphoribosyltransferase (EC 2.4.2.18). Genes: trpD (FF124_13550, A0A5C4JP25)
  N-(5-phospho-beta-D-ribosyl)anthranilate + diphosphate = 5-phospho-alpha-D-ribose 1-diphosphate + anthranilate [RHEA:11768]
Step 3 of 5: phosphoribosylanthranilate isomerase (EC 5.3.1.24). Genes: trpF (FF124_02055, A0A5C4JWT1)
  N-(5-phospho-beta-D-ribosyl)anthranilate = 1-(2-carboxyphenylamino)-1-deoxy-D-ribulose 5-phosphate [RHEA:21540]
Step 4 of 5: indole-3-glycerol-phosphate synthase (EC 4.1.1.48). Genes: trpC (FF124_13545, A0A5C4JP18)
  1-(2-carboxyphenylamino)-1-deoxy-D-ribulose 5-phosphate + H(+) = (1S,2R)-1-C-(indol-3-yl)glycerol 3-phosphate + CO2 + H2O [RHEA:23476]
Step 5 of 5: tryptophan synthase (EC 4.2.1.20). Genes: trpA (FF124_02040, A0A5C4JWE8), trpB (FF124_02050, A0A5C4JWM9)
  (1S,2R)-1-C-(indol-3-yl)glycerol 3-phosphate + L-serine = D-glyceraldehyde 3-phosphate + L-tryptophan + H2O [RHEA:10532]
